Organism: Desulfosporosinus lacus DSM 15449. Proteins placed by automatic annotation (unreviewed entries).

Sub-pathway: phenylpyruvate from prephenate
Step 1 of 1: prephenate dehydratase (EC 4.2.1.51). Genes: pheA (SAMN02746098_01721, A0A1M5WR20)
  prephenate + H(+) = 3-phenylpyruvate + CO2 + H2O [RHEA:21648]

Pathway: L-phenylalanine biosynthesis (amino-acid biosynthesis) in Desulfosporosinus lacus DSM 15449.
